A KEGG organism pathway
Organism: Massilia violaceinigra (Prokaryotes > Bacteria > Betaproteobacteria > Massilia)
Derived from the reference map by orthology, which does not show that the pathway is active here.
Only part of this genome's gene assignments is listed here.

## Reactions
* D-Glyceraldehyde 3-phosphate + Pyruvate <=> 1-Deoxy-D-xylulose 5-phosphate. Pyruvate + D-Glyceraldehyde 3-phosphate <=> 1-Deoxy-D-xylulose 5-phosphate + CO2 (R05636, EC 2.2.1.7). Catalysed by 1-deoxy-D-xylulose-5-phosphate synthase: CR152_07565.
* 2-C-Methyl-D-erythritol 4-phosphate => 4-(Cytidine 5'-diphospho)-2-C-methyl-D-erythritol. 2-C-Methyl-D-erythritol 4-phosphate + CTP <=> 4-(Cytidine 5'-diphospho)-2-C-methyl-D-erythritol + Diphosphate (R05633, EC 2.7.7.60). Catalysed by 2-C-methyl-D-erythritol 4-phosphate cytidylyltransferase: CR152_17770.
* trans,trans-Farnesyl diphosphate => di-trans,poly-cis-Undecaprenyl diphosphate. trans,trans-Farnesyl diphosphate + 8 Isopentenyl diphosphate <=> di-trans,poly-cis-Undecaprenyl diphosphate + 8 Diphosphate (R06447, EC 2.5.1.31). Catalysed by undecaprenyl diphosphate synthase: uppS (CR152_21170).

Name of this pathway: Terpenoid backbone biosynthesis - Massilia violaceinigra
KEGG pathway mass00900
Class: Metabolism > Metabolism of terpenoids and polyketides
